D-galactose detoxification

Organism: Zea mays M37W
Source: MaizeGDB_E2P2_M37W E2P2 pathway table (computationally predicted pathway/genome database)

Identifier: PWY-3821
Synonyms: UDP-D-galatose biosynthesis (from D-galactose)
Pathway class: Detoxification
Linked pathways: UDP-α-D-glucose -> UDP-α-D-xylose biosynthesis -> sucrose biosynthesis I (from photosynthesis)
Evidence in the reference record: computational

Summary (from the reference record of this pathway):
Even at low concentrations, free galactose and its derivatives are toxic to plants. This has been shown to be due to the inhibition of incorporation of glucose into cellulose, which in turns results in an inhibition of elongation of growth. However the molecular basis galactose toxicity is unclear. Feeding inhibitory concentrations of external galactose to intact roots is linked to an increase in galactose-1-phosphate but a decrease of UDP-galactose. It was shown that galactose-1-phosphate can act as a competitive inhibitor of UTP:glucose-1-phosphate uridyl transferase thereby inhibiting the formation of UDP-glucose, a precursor of cellulose biosynthesis (note that it was subsequently argued that the concentration of galactose-1-phosphate used in the experiment is unlikely to be physiological [PMID 9225860]. Other studies using galactose-resistant cell lines offered UDP-galactose as the main toxic metabolite (resistant lines were characterized by increased levels of UDP-galactose-4-epimerase). Irrespective of the exact mode of toxicity, plants must exercise a tight control over the levels of free galactose and its phosphorylated derivatives. Although galactose degradation is often understood to occur via the transfer of the UDP moiety of UDP-glucose to galactose-1-phosphate to form UDP-galactose (Leloir pathway, see galactose degradation I (Leloir pathway)), the degradation of galactose has also been shown in plants to occur via the conversion of galactose-1-phosphate to UDP-galactose by an uridyltransferase using UTP as uridine diphosphate source. The uridylation of galactose-1-phosphate is followed by the epimerization of UDP-galactose into UDP-glucose which is thought to play a central role as 'branch point' metabolite (formation of glucose-1-phosphate for energy needs, synthesis of transportable sucrose, or cell-wall synthesis in developing seedlings).

Steps:
1. α-D-galactopyranose + ATP => H+ + α-D-galactose 1-phosphate + ADP (EC 2.7.1.6; GALACTOKIN-RXN)
   enzyme: galactokinase, encoded by Zm00032ab065890
2. H+ + α-D-galactose 1-phosphate + UTP => UDP-α-D-galactose + diphosphate (EC 2.7.7.10, 2.7.7.64; UTPHEXPURIDYLYLTRANS-RXN)
   enzyme: UTP--hexose-1-phosphate uridylyltransferase, encoded by Zm00032ab087530, Zm00032ab091830, Zm00032ab234450, Zm00032ab245140, Zm00032ab245150, Zm00032ab284520
3. UDP-α-D-galactose <=> UDP-α-D-glucose (EC 5.1.3.2; UDPGLUCEPIM-RXN)
   enzyme: UDP-glucose 4-epimerase, encoded by Zm00032ab017310, Zm00032ab044440, Zm00032ab101310, Zm00032ab323580, Zm00032ab333990

Genes (12): Zm00032ab065890, Zm00032ab087530, Zm00032ab091830, Zm00032ab234450, Zm00032ab245140, Zm00032ab245150, Zm00032ab284520, Zm00032ab017310, Zm00032ab044440, Zm00032ab101310, Zm00032ab323580, Zm00032ab333990
